2016505.3 (emmamglass/ProbioticsAndWomensHealth): alpha-Linolenic acid metabolism
Organism: Parenemella sanctibonifatiensis
3 reactions and 1 gene.
The model file names no subsystems; reactions are grouped by the subsystem or pathway that their identifiers have in BiGG, VMH, KEGG or MetaCyc, so a group may be only a fragment of its pathway.
Gene identifiers with a prefix, such as jli:EXU32_07415, appear to be sequence matches in KEGG and can belong to other species.

reaction | equation | compartment | EC | gene rule | PMID
rxn07686 | OPC4-CoA + FAD <-> trans-2-Enoyl-OPC4-CoA + FADH2 | cytosol | 1.3.3.6 | jli:EXU32_07415 | -
rxn07678 | OPC8-CoA + FAD <-> trans-2-Enoyl-OPC8-CoA + FADH2 | cytosol | 1.3.3.6 | jli:EXU32_07415 | -
rxn07682 | OPC6-CoA + FAD <-> trans-2-Enoyl-OPC6-CoA + FADH2 | cytosol | 1.3.3.6 | jli:EXU32_07415 | -